Organism: Alicyclobacillus tolerans. Proteins placed by automatic annotation (unreviewed entries).

Member: UDP-N-acetylglucosamine diphosphorylase (EC 2.7.7.23); glucosamine-1-phosphate N-acetyltransferase (EC 2.3.1.157). Genes: glmU (SAMN05443507_10831, A0A1M6PH55)
  N-acetyl-alpha-D-glucosamine 1-phosphate + UTP + H(+) = UDP-N-acetyl-alpha-D-glucosamine + diphosphate [RHEA:13509]
  alpha-D-glucosamine 1-phosphate + acetyl-CoA = N-acetyl-alpha-D-glucosamine 1-phosphate + CoA + H(+) [RHEA:13725]

Pathway: LPS lipid A biosynthesis (bacterial outer membrane biogenesis) in Alicyclobacillus tolerans.
